(S)-allantoin degradation in Pollutimonas harenae

Class: Nitrogen metabolism. Proteins placed by automatic annotation (unreviewed entries).

Sub-pathway: (S)-ureidoglycolate from allantoate (aminidohydrolase route)
Step 1 of 1: allantoicase (EC 3.5.3.4). Genes: alc (H0A62_02925, A0A853GNF0)
  allantoate + H2O = (S)-ureidoglycolate + urea [RHEA:11016]
